Cnga2
Organism: Rattus norvegicus (translated from human by orthology)
Identifier: F1LS43

Regulation collected from pathway and interaction resources:
A0A8I6B409 acts on Cnga2 [CellTalkDB, Fantom5, HPRD, iTALK; PMID 17032767, 12626507]
Calm1 (Calmodulin-1) acts on Cnga2 [CellTalkDB, Fantom5, HPRD, iTALK; PMID 17032767, 12626507]
Calm2 acts on Cnga2 [CellTalkDB, Fantom5, HPRD, iTALK; PMID 17032767, 12626507]
Calm2-ps2 acts on Cnga2 [CellTalkDB, Fantom5, HPRD, iTALK; PMID 17032767, 12626507]
Signalling regulators without a cited paper, each activates Cnga2: A6I3C7 [Cui2007, Wang]